# Phenylalanine metabolism - Pogona vitticeps (central bearded dragon)
KEGG pathway pvt00360
Organism: Pogona vitticeps (central bearded dragon) (Eukaryotes > Animals > Reptiles > Squamata)
The steps and any description are KEGG's general ones. This genome's genes are matched to them by orthology.
Class: Metabolism > Amino acid metabolism

Reactions:
* Phenylpyruvate <=> L-Phenylalanine. L-Phenylalanine + 2-Oxoglutarate <=> Phenylpyruvate + L-Glutamate (R00694, EC 2.6.1.1, 2.6.1.5). Catalysed by tyrosine aminotransferase: TAT (110076298); aspartate aminotransferase, cytoplasmic: GOT1L1 (110075176), GOT1 (110084029); aspartate aminotransferase, mitochondrial: GOT2 (110081318).
* Phenylpyruvate => 2-Hydroxyphenylacetate. Phenylpyruvate + Oxygen <=> 2-Hydroxyphenylacetate + CO2 (R01372, EC 1.13.11.27). Catalysed by 4-hydroxyphenylpyruvate dioxygenase: HPD (110083879).
* Phenylacetaldehyde <=> Phenylacetic acid. Phenylacetaldehyde + NAD+ + H2O <=> Phenylacetic acid + NADH + H+ (R02536, EC 1.2.1.5). Catalysed by aldehyde dehydrogenase (NAD(P)+): ALDH3B1 (110085672).
* Phenylacetaldehyde <=> Phenylacetic acid. Phenylacetaldehyde + NADP+ + H2O <=> Phenylacetic acid + NADPH + H+ (R02537, EC 1.2.1.5). Catalysed by aldehyde dehydrogenase (NAD(P)+): ALDH3B1.
* Phenylpyruvate <=> 2-Hydroxy-3-phenylpropenoate (R01378, EC 5.3.2.1). Catalysed by phenylpyruvate tautomerase: MIF (110081964).
* L-Phenylalanine => Phenylpyruvate. L-Phenylalanine + H2O + Oxygen <=> Phenylpyruvate + Ammonia + Hydrogen peroxide (R00689, EC 1.4.3.2). Catalysed by L-amino-acid oxidase: 110071372, 110088018, 110088019, 110088021, 110088022.
* L-Phenylalanine => Phenethylamine. L-Phenylalanine <=> Phenethylamine + CO2 (R00699, EC 4.1.1.28). Catalysed by aromatic-L-amino-acid/L-tryptophan decarboxylase: DDC (110085760).
* Phenethylamine <=> Phenylacetaldehyde. Phenethylamine + Oxygen + H2O <=> Phenylacetaldehyde + Ammonia + Hydrogen peroxide (R02613, EC 1.4.3.21, 1.4.3.4). Catalysed by monoamine oxidase: 110074057, 110074070; primary-amine oxidase: AOC3 (110080289), 110080305, 110080308.
* L-Phenylalanine => L-Tyrosine. Tetrahydrobiopterin + L-Phenylalanine + Oxygen <=> Dihydrobiopterin + L-Tyrosine + H2O (R01795, EC 1.14.16.1). Catalysed by phenylalanine-4-hydroxylase: PAH (110084785).

Compounds on the reference map, across all species:
Pyruvate; Acetyl-CoA; Succinate; L-Phenylalanine; L-Tyrosine; Acetaldehyde; Succinyl-CoA; Fumarate; Phenylpyruvate; trans-Cinnamate; Benzoyl-CoA; Phenylacetyl-CoA; 2-Hydroxy-2,4-pentadienoate; Phenylacetaldehyde; 4-Hydroxyphenylacetate; 3-(2-Hydroxyphenyl)propanoate; trans-2-Hydroxycinnamate; alpha-Oxo-benzeneacetic acid; 3-Oxoadipyl-CoA; D-Phenylalanine; 2-Phenylacetamide; 2-Hydroxy-3-phenylpropenoate; N-Acetyl-L-phenylalanine; 4-Hydroxy-2-oxopentanoate; 3-(2,3-Dihydroxyphenyl)propanoate; Phenylacetylglutamine; 2-Hydroxy-6-oxonona-2,4-diene-1,9-dioate; Phenethylamine; 3-Hydroxyphenylacetate; Phenylacetylglycine; Phenyllactate; Phenylpropanoate; 2-Hydroxyphenylacetate; Phenylethyl alcohol; 2,6-Dihydroxyphenylacetate; Phenylacetic acid; 3-(3-Hydroxyphenyl)propanoic acid; cis-3-(Carboxy-ethyl)-3,5-cyclo-hexadiene-1,2-diol; trans-3-Hydroxycinnamate; cis-3-(3-Carboxyethenyl)-3,5-cyclohexadiene-1,2-diol; trans-2,3-Dihydroxycinnamate; 2-Hydroxy-6-ketononatrienedioate; 5-Carboxy-2-pentenoyl-CoA; (3S)-3-Hydroxyadipyl-CoA; Phenylglyoxylyl-CoA; 3-Oxo-5,6-dehydrosuberyl-CoA; 3-Oxo-5,6-dehydrosuberyl-CoA semialdehyde; 2-Oxepin-2(3H)-ylideneacetyl-CoA; 2-(1,2-Epoxy-1,2-dihydrophenyl)acetyl-CoA; Polyporic acid; Ascocorynin

Related pathways:
* Glycolysis / Gluconeogenesis; Citrate cycle (TCA cycle); Tyrosine metabolism; Phenylalanine, tyrosine and tryptophan biosynthesis
